N-acetylneuraminate degradation in Alloscardovia macacae

Class: Amino-sugar metabolism. Proteins placed by automatic annotation (unreviewed entries).

Sub-pathway: D-fructose 6-phosphate from N-acetylneuraminate
Step 3 of 5: N-acylglucosamine-6-phosphate 2-epimerase (EC 5.1.3.9). Genes: nanE (ALMA_0122, A0A261F6N8)
  an N-acyl-D-glucosamine 6-phosphate = an N-acyl-D-mannosamine 6-phosphate [RHEA:23932]
Step 5 of 5: glucosamine-6-phosphate deaminase (EC 3.5.99.6). Genes: nagB (ALMA_1256, A0A261F3M5), nagB (ALMA_0117, A0A261F6N3)
  alpha-D-glucosamine 6-phosphate + H2O = beta-D-fructose 6-phosphate + NH4(+) [RHEA:12172]
